Pathway: Cell cycle - Caulobacter - Tsuneonella dongtanensis
KEGG pathway ado04112
Organism: Tsuneonella dongtanensis (Prokaryotes > Bacteria > Alphaproteobacteria > Tsuneonella)
The steps and any description are KEGG's general ones. This genome's genes are matched to them by orthology.
Class: Cellular Processes > Cell growth and death

[Interactions and regulation (reference wiring, genes placed by orthology)]
- dnaA induces expression of dnaC.
- lon inhibits dpnA_2.
- The complex of clpP + clpX inhibits ctrA.
- The complex of clpP + clpX inhibits tcrA.
- ctrA induces expression of divK, A6F68_01507 [ftsQ], ftsZ, ftsA, ftsW, murG, dpnA_2 and A6F68_01905 [flp] group (A6F68_01905 [flp], A6F68_01906 [flp], A6F68_02016 [flp], A6F68_02017 [flp]).
- divK inhibits A6F68_01361 [cckA].
- A6F68_01361 [cckA] activates A6F68_02422 [chpT] by phosphorylation.
- A6F68_02422 [chpT] activates ctrA by phosphorylation.
- A6F68_02422 [chpT] inhibits tcrA by phosphorylation.

[Genes]
- lon (A6F68_02666): Lon protease [K01338; EC 3.4.21.53]
- clpP (A6F68_02431): ATP-dependent Clp protease proteolytic subunit precursor [K01358; EC 3.4.21.92]
- dnaA (A6F68_00001): Chromosomal replication initiator protein DnaA [K02313]
- dnaC (A6F68_00037): Replicative DNA helicase [K02314; EC 5.6.2.3]
- murG (A6F68_01503): UDP-N-acetylglucosamine--N-acetylmuramyl-(pentapeptide) pyrophosphoryl-undecaprenol N-acetylglucosamine transferase [K02563; EC 2.4.1.227]
- A6F68_01905: Flp/Fap pilin component [K02651]
- A6F68_01906: Flp/Fap pilin component [K02651]
- A6F68_02016: Flp/Fap pilin component [K02651]
- A6F68_02017: Flp/Fap pilin component [K02651]
- ftsZ (A6F68_01509): Cell division protein FtsZ [K03531]
- clpX (A6F68_02430): ATP-dependent Clp protease ATP-binding subunit ClpX [K03544]
- ftsW (A6F68_01502): Lipid II flippase FtsW [K03588; EC 2.4.99.28]
- A6F68_01507: cell division protein FtsQ [K03589]
- ftsA (A6F68_01508): Cell division protein FtsA [K03590]
- divK (A6F68_00241): Polar-differentiation response regulator DivK [K11443]
- mmpA (A6F68_02563): Metalloprotease MmpA [K11749; EC 3.4.24.-]
- dpnA_2 (A6F68_01598): Modification methylase DpnIIB [K13581; EC 2.1.1.72]
- ctrA (A6F68_00212): Cell cycle response regulator CtrA [K13584]
- A6F68_01361: Blue-light-activated protein [K13587; EC 2.7.13.3]
- A6F68_02422: hypothetical protein [K13588]
- tcrA (A6F68_01375): Transcriptional regulatory protein TcrA [K13589]
